A KEGG organism pathway
Organism: Alkalimarinus sediminis (Prokaryotes > Bacteria > other Gammaproteobacteria > Alkalimarinus)
Derived from the reference map by orthology, which does not show that the pathway is active here.

[Genes]
  NNL22_12460: D-alanine--D-alanine ligase [K01921; EC 6.3.2.4]
  alr (NNL22_14175): alanine racemase [K01775; EC 5.1.1.1]
  NNL22_12490: UDP-N-acetylmuramoyl-tripeptide--D-alanyl-D-alanine ligase [K01929; EC 6.3.2.10]
  mraY (NNL22_12485): phospho-N-acetylmuramoyl-pentapeptide-transferase [K01000; EC 2.7.8.13]
  murG (NNL22_12470): undecaprenyldiphospho-muramoylpentapeptide beta-N-acetylglucosaminyltransferase [K02563; EC 2.4.1.227]

This pathway is Vancomycin resistance - Alkalimarinus sediminis.
KEGG pathway asem01502
Class: Human Diseases > Drug resistance: antimicrobial
